A KEGG organism pathway
Organism: Saccharothrix isguenensis (Prokaryotes > Bacteria > Actinomycetota > Saccharothrix)
Projected from a reference pathway through KEGG orthologs, so not all of it need apply to this organism.
Only part of this genome's gene assignments is listed here.

## Reactions
  (R)-Methylmalonyl-CoA <=> Succinyl-CoA (R00833, EC 5.4.99.2). Catalysed by methylmalonyl-CoA mutase: scpA (ACRAKI_32620).
  Propanoyl-CoA <=> Propionyladenylate. Propionyladenylate + CoA <=> AMP + Propanoyl-CoA (R00926, EC 6.2.1.1). Catalysed by acetyl-CoA synthetase: acs (ACRAKI_01440).
  Propionyladenylate <=> Propanoate. ATP + Propanoate <=> Diphosphate + Propionyladenylate (R01354, EC 6.2.1.1). Catalysed by acetyl-CoA synthetase: acs.
  Thiamin diphosphate + 2-Oxobutanoate => 2-(alpha-Hydroxypropyl)thiamine diphosphate. 2-Oxobutanoate + Thiamin diphosphate <=> 2-(alpha-Hydroxypropyl)thiamine diphosphate + CO2 (R10996, EC 1.2.4.4). Catalysed by 2-oxoisovalerate dehydrogenase E1 component subunit alpha: pdhA (ACRAKI_14750), pdhA (ACRAKI_35770).
  2-(alpha-Hydroxypropyl)thiamine diphosphate + Enzyme N6-(lipoyl)lysine <=> Enzyme N6-(S-propyldihydrolipoyl)lysine + Thiamin diphosphate (R10997, EC 1.2.4.4). Catalysed by 2-oxoisovalerate dehydrogenase E1 component subunit alpha: pdhA.
  Enzyme N6-(dihydrolipoyl)lysine => Enzyme N6-(lipoyl)lysine. Enzyme N6-(dihydrolipoyl)lysine + NAD+ <=> Enzyme N6-(lipoyl)lysine + NADH + H+ (R07618, EC 1.8.1.4). Catalysed by dihydrolipoyl dehydrogenase: lpdA (ACRAKI_07530), lpdA (ACRAKI_31080).
  Succinate <=> Succinyl-CoA. ATP + Succinate + CoA <=> ADP + Orthophosphate + Succinyl-CoA (R00405, EC 6.2.1.5). Catalysed by succinyl-CoA synthetase alpha subunit: sucD (ACRAKI_33170); succinyl-CoA synthetase beta subunit: sucC (ACRAKI_33175).

This pathway is Propanoate metabolism - Saccharothrix isguenensis.
KEGG pathway sisg00640
Class: Metabolism > Carbohydrate metabolism
